Organism: Qipengyuania oceanensis. Proteins placed by automatic annotation (unreviewed entries).

Member: apolipoprotein N-acyltransferase (EC 2.3.1.269). Genes: lnt (GRI48_07535, A0A844YFZ3)
  N-terminal S-1,2-diacyl-sn-glyceryl-L-cysteinyl-[lipoprotein] + a glycerophospholipid = N-acyl-S-1,2-diacyl-sn-glyceryl-L-cysteinyl-[lipoprotein] + a 2-acyl-sn-glycero-3-phospholipid + H(+) [RHEA:48228]

Pathway: lipoprotein biosynthesis (N-acyl transfer) (protein modification) in Qipengyuania oceanensis.
